Heme O biosynthesis in Rheinheimera lutimaris

Class: Porphyrin-containing compound metabolism. Proteins placed by automatic annotation (unreviewed entries).

Sub-pathway: heme O from protoheme
Step 1 of 1: heme o synthase (EC 2.5.1.141). Genes: cyoE (HRH59_14470, A0A7Y5EIQ0)
  heme b + (2E,6E)-farnesyl diphosphate + H2O = Fe(II)-heme o + diphosphate [RHEA:28070]
